EMBL GEMs Henriciella marina DSM 19595: Nucleotide Salvage Pathway
Organism: Henriciella marina DSM 19595
78 reactions and 41 genes.
The model file names no subsystems; reactions are grouped by the subsystem or pathway that their identifiers have in BiGG, VMH, KEGG or MetaCyc, so a group may be only a fragment of its pathway.

1. Adenylate kinase, EC 2.7.4.3
   AMP + ATP <-> 2 ADP  (cytosol)
   Genes: WP_018146810.1

2. Adentylate kinase (GTP), EC 2.7.4.4
   AMP + GTP <-> ADP + GDP  (cytosol)
   Genes: WP_018146810.1

3. Adenylate cyclase, EC 4.6.1.1
   ATP -> CAMP + Diphosphate  (cytosol)

4. 3',5'-cyclic-nucleotide phosphodiesterase, EC 3.1.4.53
   CAMP + H2O -> AMP + H+  (cytosol)
   Genes: WP_018147097.1 or WP_018149368.1 or WP_083910905.1

5. AMP nucleosidase, EC 3.2.2.4
   AMP + H2O -> Adenine + Alpha-D-Ribose 5-phosphate  (cytosol)
   Genes: WP_018148587.1

6. Adenine phosphoribosyltransferase, EC 2.4.2.8
   Adenine + 5-Phospho-alpha-D-ribose 1-diphosphate -> AMP + Diphosphate  (cytosol)
   Genes: WP_018146483.1

7. ATP amine hydrolysis (spontaneous), EC 3.5.4.18
   ATP + H+ + H2O -> ITP + Ammonium  (cytosol)
   Genes: none (spontaneous)

8. Adentylate kinase (ITP)
   AMP + ITP <-> ADP + IDP  (cytosol)
   Genes: WP_018146810.1

9. Nucleoside triphosphate pyrophosphorylase (itp), EC 3.6.1.8
   H2O + ITP -> H+ + IMP + Diphosphate  (cytosol)
   Genes: WP_018147997.1

10. 5'-nucleotidase (IMP), EC 3.1.3.5
   H2O + IMP -> Inosine + Phosphate  (cytosol)
   Genes: WP_018147060.1

11. Inosine hydrolase, EC 3.2.2.8
   H2O + Inosine -> Hypoxanthine + D-Ribose  (cytosol)
   Genes: WP_018147893.1

12. Hypoxanthine dehydrogenase, EC 1.17.1.4
   H2O + Hypoxanthine + NAD+ -> H+ + NADH + Xanthine  (cytosol)
   Genes: WP_018149323.1 or WP_018149332.1

13. Xanthine dehydrogenase, EC 1.17.1.4
   H2O + NAD+ + Xanthine -> H+ + NADH + Urate  (cytosol)
   Genes: WP_018149323.1 or WP_018149332.1

14. Hypoxanthine phosphoribosyltransferase (Hypoxanthine), EC 2.4.2.8
   Hypoxanthine + 5-Phospho-alpha-D-ribose 1-diphosphate -> IMP + Diphosphate  (cytosol)
   Genes: WP_018148882.1

15. Purine-nucleoside phosphorylase (Deoxyinosine), EC 2.4.2.4
   Deoxyinosine + Phosphate <-> 2-Deoxy-D-ribose 1-phosphate + Hypoxanthine  (cytosol)

16. Deoxyuridine phosphorylase, EC 2.4.2.4
   Deoxyuridine + Phosphate <-> 2-Deoxy-D-ribose 1-phosphate + Uracil  (cytosol)

17. Cytosine deaminase, EC 3.5.4.1
   Cytosine + H+ + H2O -> Ammonium + Uracil  (cytosol)
   Genes: WP_018148248.1

18. Cytidylate kinase (CMP), EC 2.7.4.25
   ATP + CMP <-> ADP + CDP  (cytosol)
   Genes: WP_018147176.1 or WP_018148573.1

19. Nucleoside-diphosphate kinase (ATP:CDP), EC 2.7.4.6
   ATP + CDP <-> ADP + CTP  (cytosol)
   Genes: WP_018146810.1 or WP_018146999.1

20. Nucleoside triphosphate pyrophosphorylase (ctp), EC 3.6.1.8
   CTP + H2O -> CMP + H+ + Diphosphate  (cytosol)
   Genes: WP_018147300.1 or WP_018148917.1

21. Ribonucleoside-diphosphate reductase (CDP), EC 1.17.4.1
   CDP + Reduced thioredoxin -> DCDP + H2O + Oxidized thioredoxin  (cytosol)
   Genes: WP_018148699.1

22. Cytidylate kinase (dCMP), EC 2.7.4.25
   ATP + DCMP <-> ADP + DCDP  (cytosol)
   Genes: WP_018147176.1 or WP_018148573.1

23. Nucleoside-diphosphate kinase (ATP:dCDP), EC 2.7.4.6
   ATP + DCDP <-> ADP + DCTP  (cytosol)
   Genes: WP_018146810.1 or WP_018146999.1

24. DCTP deaminase, EC 3.5.4.13
   DCTP + H+ + H2O -> DUTP + Ammonium  (cytosol)
   Genes: WP_018148448.1

25. DUTP diphosphatase, EC 3.6.1.23
   DUTP + H2O -> DUMP + H+ + Diphosphate  (cytosol)
   Genes: WP_018148376.1 or WP_018149140.1

26. 5'-nucleotidase (dUMP), EC 3.1.3.89
   DUMP + H2O -> Deoxyuridine + Phosphate  (cytosol)
   Genes: WP_018147060.1

27. Deoxyuridine kinase (ATP:Deoxyuridine), EC 2.7.1.21
   ATP + Deoxyuridine -> ADP + DUMP + H+  (cytosol)
   Genes: WP_018147658.1

28. Thymidylate synthase, EC 2.1.1.45
   DUMP + 5,10-Methylenetetrahydrofolate -> 7,8-Dihydrofolate + DTMP  (cytosol)
   Genes: WP_018148985.1 or WP_018149500.1

29. DTMP kinase, EC 2.7.4.9
   ATP + DTMP <-> ADP + DTDP  (cytosol)
   Genes: WP_018147296.1

30. Nucleoside-diphosphate kinase (ATP:dTDP), EC 2.7.4.6
   ATP + DTDP <-> ADP + DTTP  (cytosol)
   Genes: WP_018146810.1 or WP_018146999.1

31. Nucleoside triphosphate pyrophosphorylase (dttp), EC 3.6.1.19
   DTTP + H2O -> DTMP + H+ + Diphosphate  (cytosol)
   Genes: WP_018147300.1 or WP_018149140.1

32. 5'-nucleotidase (dTMP), EC 3.1.3.89
   DTMP + H2O -> Phosphate + Thymidine  (cytosol)
   Genes: WP_018147060.1

33. Thymidine kinase (ATP:thymidine), EC 2.7.1.21
   ATP + Thymidine -> ADP + DTMP + H+  (cytosol)
   Genes: WP_018147658.1

34. Uridylate kinase (dUMP), EC 2.7.4.9
   ATP + DUMP <-> ADP + DUDP  (cytosol)
   Genes: WP_018147296.1

35. Nucleoside-diphosphate kinase (ATP:dUDP), EC 2.7.4.6
   ATP + DUDP <-> ADP + DUTP  (cytosol)
   Genes: WP_018146810.1 or WP_018146999.1

36. Nucleoside triphosphate pyrophosphorylase (dctp), EC 3.6.1.65
   DCTP + H2O -> DCMP + H+ + Diphosphate  (cytosol)
   Genes: WP_018147300.1 or WP_018148917.1 or WP_018149140.1

37. 5'-nucleotidase (dCMP), EC 3.1.3.89
   DCMP + H2O -> Deoxycytidine + Phosphate  (cytosol)
   Genes: WP_018147060.1

38. Deoxycytidine deaminase, EC 3.5.4.5
   Deoxycytidine + H+ + H2O -> Deoxyuridine + Ammonium  (cytosol)
   Genes: WP_018146787.1

39. Diguanylate cyclase
   2 GTP -> 2 Diphosphate + Cyclic diguanosine monophosphate  (cytosol)
   Genes: WP_018146986.1 or WP_018147225.1 or WP_018148185.1 or WP_018149078.1 or WP_018149351.1 or WP_018149527.1 or WP_083910905.1

40. GTP amine hydrolysis (spontaneous)
   GTP + H+ + H2O -> Ammonium + XTP  (cytosol)
   Genes: none (spontaneous)

41. Nucleoside triphosphate pyrophosphorylase (xtp), EC 3.6.1.66
   H2O + XTP -> H+ + Diphosphate + Xanthosine 5'-phosphate  (cytosol)
   Genes: WP_018147997.1

42. 5'-nucleotidase (XMP), EC 3.1.3.5
   H2O + Xanthosine 5'-phosphate -> Phosphate + Xanthosine  (cytosol)
   Genes: WP_018147060.1

43. Xanthosine hydrolase, EC 3.2.2.1
   H2O + Xanthosine -> D-Ribose + Xanthine  (cytosol)
   Genes: WP_018147893.1

44. Guanine phosphoribosyltransferase, EC 2.4.2.8
   Guanine + 5-Phospho-alpha-D-ribose 1-diphosphate -> GMP + Diphosphate  (cytosol)
   Genes: WP_018146483.1 or WP_018148882.1

45. Guanylate kinase (GMP:ATP), EC 2.7.4.8
   ATP + GMP <-> ADP + GDP  (cytosol)
   Genes: WP_018146958.1

46. 5'-nucleotidase (GMP), EC 3.1.3.5
   GMP + H2O -> Guanosine + Phosphate  (cytosol)
   Genes: WP_018147060.1

47. Linear diguanylate phosphodiesterase
   H2O + 5-Phosphoguanylyl(3->5)guanosine -> 2 GMP + H+  (cytosol)

48. Nucleoside-diphosphate kinase (ATP:GDP), EC 2.7.4.6
   ATP + GDP <-> ADP + GTP  (cytosol)
   Genes: WP_018146810.1 or WP_018146999.1

49. Nucleoside-diphosphate kinase (ATP:UDP), EC 2.7.4.6
   ATP + UDP <-> ADP + UTP  (cytosol)
   Genes: WP_018146810.1 or WP_018146999.1

50. Nucleoside triphosphate pyrophosphorylase (utp), EC 3.6.1.8
   H2O + UTP -> H+ + Diphosphate + UMP  (cytosol)
   Genes: WP_018147300.1

51. 5'-nucleotidase (UMP), EC 3.1.3.5
   H2O + UMP -> Phosphate + Uridine  (cytosol)
   Genes: WP_018147060.1 or WP_018148114.1

52. Uridine kinase  ATPUridine, EC 2.7.1.48
   ATP + Uridine -> ADP + H+ + UMP  (cytosol)
   Genes: WP_018148553.1

53. UMP kinase, EC 2.7.4.4
   ATP + UMP <-> ADP + UDP  (cytosol)
   Genes: WP_018147176.1 or WP_018148573.1

54. Uridine kinase (GTP:Uridine), EC 2.7.1.48
   GTP + Uridine -> GDP + H+ + UMP  (cytosol)
   Genes: WP_018148553.1

55. Nicotinate-nucleotide adenylyltransferase, EC 2.7.7.18
   ATP + H+ + Nicotinate D-ribonucleotide <-> Deamino-NAD+ + Diphosphate  (cytosol)
   Genes: WP_018148251.1 or WP_083911049.1

56. 5'-nucleotidase (dIMP)
   DIMP + H2O -> Deoxyinosine + Phosphate  (cytosol)
   Genes: WP_018147060.1

57. 5'-nucleotidase (CMP), EC 3.1.3.91
   CMP + H2O -> Cytidine + Phosphate  (cytosol)
   Genes: WP_018147060.1 or WP_018148114.1

58. Cytidine deaminase, EC 3.5.4.5
   Cytidine + H+ + H2O -> Ammonium + Uridine  (cytosol)
   Genes: WP_018146787.1

59. ATP:cytidine 5'-phosphotransferase, EC 2.7.1.48
   ATP + Cytidine -> ADP + CMP + H+  (cytosol)
   Genes: WP_018148553.1

60. Cytidine kinase (GTP), EC 2.7.1.48
   Cytidine + GTP -> CMP + GDP + H+  (cytosol)
   Genes: WP_018148553.1

61. 5'-nucleotidase (AMP), EC 3.1.3.5
   AMP + H2O -> Adenosine + Phosphate  (cytosol)
   Genes: WP_018147060.1

62. Adenosine deaminase, EC 3.5.4.4
   Adenosine + H+ + H2O -> Inosine + Ammonium  (cytosol)
   Genes: WP_018148153.1

63. Adenosine kinase, EC 2.7.1.74
   Adenosine + ATP -> ADP + AMP + H+  (cytosol)
   Genes: WP_018146810.1 or WP_018148838.1

64. Nucleoside triphosphate pyrophosphorylase (gtp), EC 3.6.1.8
   GTP + H2O -> GMP + H+ + Diphosphate  (cytosol)
   Genes: WP_018147300.1 or WP_018148917.1

65. Nucleoside triphosphate pyrophosphorylase (atp), EC 3.6.1.8
   ATP + H2O -> AMP + H+ + Diphosphate  (cytosol)
   Genes: WP_018147300.1

66. Ribonucleoside-diphosphate reductase (ADP), EC 1.17.4.1
   ADP + Reduced thioredoxin -> DADP + H2O + Oxidized thioredoxin  (cytosol)
   Genes: WP_018148699.1

67. Deoxyadenylate kinase, EC 2.7.4.3
   ATP + DAMP <-> ADP + DADP  (cytosol)
   Genes: WP_018146810.1

68. Nucleoside-diphosphate kinase (ATP:dADP), EC 2.7.4.6
   ATP + DADP <-> ADP + DATP  (cytosol)
   Genes: WP_018146810.1 or WP_018146999.1

69. Nucleoside triphosphate pyrophosphorylase (datp), EC 3.6.1.19
   DATP + H2O -> DAMP + H+ + Diphosphate  (cytosol)
   Genes: WP_018147300.1

70. 5'-nucleotidase (dAMP), EC 3.1.3.89
   DAMP + H2O -> Deoxyadenosine + Phosphate  (cytosol)
   Genes: WP_018147060.1

71. Deoxyadenosine deaminase, EC 3.5.4.4
   Deoxyadenosine + H+ + H2O -> Deoxyinosine + Ammonium  (cytosol)
   Genes: WP_018148153.1

72. Ribonucleoside-diphosphate reductase (GDP), EC 1.17.4.1
   GDP + Reduced thioredoxin -> DGDP + H2O + Oxidized thioredoxin  (cytosol)
   Genes: WP_018148699.1

73. Deoxyguanylate kinase (dGMP:ATP), EC 2.7.4.8
   ATP + DGMP <-> ADP + DGDP  (cytosol)
   Genes: WP_018146958.1

74. Nucleoside-diphosphate kinase (ATP:dGDP), EC 2.7.4.6
   ATP + DGDP <-> ADP + DGTP  (cytosol)
   Genes: WP_018146810.1 or WP_018146999.1

75. Nucleoside triphosphate pyrophosphorylase (dgtp), EC 3.6.1.19
   DGTP + H2O -> DGMP + H+ + Diphosphate  (cytosol)
   Genes: WP_018147300.1 or WP_018148917.1

76. 5'-nucleotidase (dGMP), EC 3.1.3.89
   DGMP + H2O -> Deoxyguanosine + Phosphate  (cytosol)
   Genes: WP_018147060.1

77. Nucleoside triphosphate tripolyhydrolase, EC 3.1.5.1
   DGTP + H2O -> Deoxyguanosine + Inorganic triphosphate  (cytosol)
   Genes: WP_026180529.1

78. Ribonucleoside-diphosphate reductase (UDP), EC 1.17.4.1
   Reduced thioredoxin + UDP -> DUDP + H2O + Oxidized thioredoxin  (cytosol)
   Genes: WP_018148699.1